Protein export - Corynebacterium pseudopelargi
KEGG pathway cpso03060
Organism: Corynebacterium pseudopelargi (Prokaryotes > Bacteria > Actinomycetota > Corynebacterium)
Derived from the reference map by orthology, which does not show that the pathway is active here.
Class: Genetic Information Processing > Folding, sorting and degradation

The protein export is the active transport of proteins from the cytoplasm to the exterior of the cell, or to the periplasmic compartment in Gram-negative bacteria. The sec dependent pathway is the general protein export system that transports newly synthesized proteins into or across the cell membrane. The translocation channel is formed from a conserved trimeric membrane protein complex, called the Sec61/SecY complex. The twin-arginine translocation (Tat) pathway is another protein transport system that transports folded proteins in bacteria, archaea, and chloroplasts. Many Tat systems comprise three functionally different membrane proteins, TatA, TatB, and TatC, but TatA and TatE seem to have overlapping functions, with TatA having by far the more important role.

Genes
* lspA (CPPEL_04065): Lipoprotein signal peptidase [K03101; EC 3.4.23.36]
* ftsY (CPPEL_04315): Signal recognition particle receptor FtsY [K03110]
* ffh (CPPEL_04335): Signal recognition particle protein [K03106; EC 3.6.5.4]
* lepB (CPPEL_04375): Signal peptidase I [K03100; EC 3.4.21.89]
* CPPEL_05185: preprotein translocase subunit YajC [K03210]
* CPPEL_05190: preprotein translocase subunit SecD [K03072]
* CPPEL_05195: preprotein translocase subunit SecF [K03074]
* CPPEL_05470: preprotein translocase subunit SecG [K03075]
* tatAy (CPPEL_05800): Sec-independent protein translocase protein TatAy [K03116]
* tatC (CPPEL_05805): Sec-independent protein translocase protein TatC [K03118]
* CPPEL_06000: preprotein translocase subunit SecA [K03070; EC 7.4.2.8]
* tatB (CPPEL_07145): Sec-independent protein translocase protein TatB [K03117]
* CPPEL_08575: preprotein translocase subunit SecA [K03070; EC 7.4.2.8]
* CPPEL_09310: preprotein translocase subunit SecY [K03076]
* CPPEL_09925: preprotein translocase subunit SecE [K03073]
* yidC (CPPEL_11220): Membrane protein insertase YidC [K03217]
